Organism: Cellulomonas xylanilytica. Proteins placed by automatic annotation (unreviewed entries).

Sub-pathway: FMN from riboflavin (ATP route)
Step 1 of 1: riboflavin kinase (EC 2.7.1.26); FAD synthase (EC 2.7.7.2). Genes: CXY01_12210 (A0A510V472)
  riboflavin + ATP = FMN + ADP + H(+) [RHEA:14357]
  FMN + ATP + H(+) = FAD + diphosphate [RHEA:17237]

Pathway: FMN biosynthesis (cofactor biosynthesis) in Cellulomonas xylanilytica.
